Protein biosynthesis > ribosome biogenesis > rRNA biosynthesis > post-transcriptional rRNA modification > pseudouridylation > H/ACA small nucleolar ribonucleoprotein (snoRNP) rRNA pseudouridylation complex > core component Nop10
Triticum aestivum, MapMan bin assignment (PLAZA 5.0)

Identifier: 17.1.1.2.2.1.3
Parent bin: Protein biosynthesis > ribosome biogenesis > rRNA biosynthesis > post-transcriptional rRNA modification > pseudouridylation > H/ACA small nucleolar ribonucleoprotein (snoRNP) rRNA pseudouridylation complex

Genes assigned to this bin (3):
- LOC123137490 (H/ACA ribonucleoprotein complex subunit 3-like protein)
- LOC123144844 (H/ACA ribonucleoprotein complex subunit 3-like protein)
- LOC123127759 (H/ACA ribonucleoprotein complex subunit 3-like protein)
